Pathway: Propanoate metabolism - Permianibacter aggregans
KEGG pathway pagr00640
Organism: Permianibacter aggregans (Prokaryotes > Bacteria > other Gammaproteobacteria > Permianibacter)
Genes are placed on KEGG's reference pathway by orthology. The organism may not use every step.
Class: Metabolism > Carbohydrate metabolism

Methylcitrate cycle (module M00982, complete in this genome):
Step 1: Oxaloacetate + Propanoyl-CoA <=> 2-Methylcitrate. 2-Methylcitrate + CoA <=> Propanoyl-CoA + Oxaloacetate + H2O (R00931, EC 2.3.3.5). Catalysed by 2-methylcitrate synthase: prpC (E2H98_00515).
Step 2: 2-Methylcitrate => 2-Methyl-trans-aconitate. 2-Methylcitrate <=> 2-Methyl-trans-aconitate + H2O (R11263, EC 4.2.1.117). Catalysed by 2-methylcitrate dehydratase (2-methyl-trans-aconitate forming): acnD (E2H98_09000).
Step 3: 2-Methyl-trans-aconitate <=> (Z)-But-2-ene-1,2,3-tricarboxylate (R11264, EC 5.3.3.-). Catalysed by 2-methylaconitate isomerase: prpF (E2H98_08995).
* Alternative to steps 2-3: 2-Methylcitrate => (Z)-But-2-ene-1,2,3-tricarboxylate. 2-Methylcitrate <=> (Z)-But-2-ene-1,2,3-tricarboxylate + H2O (R04424, EC 4.2.1.79). Catalysed by 2-methylcitrate dehydratase: E2H98_00510.
Step 4: (Z)-But-2-ene-1,2,3-tricarboxylate <=> (2S,3R)-3-Hydroxybutane-1,2,3-tricarboxylate. (2S,3R)-3-Hydroxybutane-1,2,3-tricarboxylate <=> (Z)-But-2-ene-1,2,3-tricarboxylate + H2O (R04425, EC 4.2.1.99). Catalysed by aconitate hydratase A / 2-methylisocitrate dehydratase: acnA (E2H98_00615).
Step 5: (2S,3R)-3-Hydroxybutane-1,2,3-tricarboxylate <=> Succinate. (2S,3R)-3-Hydroxybutane-1,2,3-tricarboxylate <=> Pyruvate + Succinate (R00409, EC 4.1.3.30). Catalysed by methylisocitrate lyase: prpB (E2H98_00520).
Step 6: Succinate => Fumarate. Quinone + Succinate <=> Hydroquinone + Fumarate (R02164, EC 1.3.5.1). Catalysed by succinate dehydrogenase flavoprotein subunit: sdhA (E2H98_01620); succinate dehydrogenase iron-sulfur subunit: E2H98_01615; succinate dehydrogenase cytochrome b subunit: sdhC (E2H98_01630); succinate dehydrogenase membrane anchor subunit: sdhD (E2H98_01625).
Step 7: Fumarate => (S)-Malate. (S)-Malate <=> Fumarate + H2O (R01082, EC 4.2.1.2). Catalysed by fumarate hydratase, class I: E2H98_00525; fumarate hydratase, class II: fumC (E2H98_05195).
Step 8: (S)-Malate => Oxaloacetate. (S)-Malate + NAD+ <=> Oxaloacetate + NADH + H+ (R00342, EC 1.1.1.37). Catalysed by malate dehydrogenase: E2H98_06945.

Further reactions:
* Propanoyl-CoA <=> Propenoyl-CoA. Electron-transferring flavoprotein + Propanoyl-CoA <=> Reduced electron-transferring flavoprotein + Propenoyl-CoA (R04432, EC 1.3.8.1). Catalysed by butyryl-CoA dehydrogenase: E2H98_18815.
* Propenoyl-CoA <=> 3-Hydroxypropionyl-CoA. 3-Hydroxypropionyl-CoA <=> Propenoyl-CoA + H2O (R03045, EC 4.2.1.17). Catalysed by 3-hydroxyacyl-CoA dehydrogenase / enoyl-CoA hydratase / 3-hydroxybutyryl-CoA epimerase: fadJ (E2H98_16280); 3-hydroxyacyl-CoA dehydrogenase / enoyl-CoA hydratase / 3-hydroxybutyryl-CoA epimerase / enoyl-CoA isomerase: fadB (E2H98_11080).
* 3-Oxopropanoate => Acetyl-CoA. 3-Oxopropanoate + CoA + NAD+ <=> Acetyl-CoA + CO2 + NADH + H+ (R00705, EC 1.2.1.18, 1.2.1.27). Catalysed by malonate-semialdehyde dehydrogenase (acetylating) / methylmalonate-semialdehyde dehydrogenase: E2H98_17440.
* 3-Oxopropanoate => Acetyl-CoA. 3-Oxopropanoate + CoA + NADP+ <=> Acetyl-CoA + CO2 + NADPH + H+ (R00706, EC 1.2.1.18). Catalysed by malonate-semialdehyde dehydrogenase (acetylating) / methylmalonate-semialdehyde dehydrogenase: E2H98_17440.
* Propanoyl-CoA <=> Propionyladenylate. Propionyladenylate + CoA <=> AMP + Propanoyl-CoA (R00926, EC 6.2.1.1). Catalysed by acetyl-CoA synthetase: E2H98_04125, acs (E2H98_16875).
* Propionyladenylate <=> Propanoate. ATP + Propanoate <=> Diphosphate + Propionyladenylate (R01354, EC 6.2.1.1). Catalysed by acetyl-CoA synthetase: E2H98_04125, acs.
* Thiamin diphosphate + 2-Oxobutanoate => 2-(alpha-Hydroxypropyl)thiamine diphosphate. 2-Oxobutanoate + Thiamin diphosphate <=> 2-(alpha-Hydroxypropyl)thiamine diphosphate + CO2 (R10996, EC 1.2.4.4). Catalysed by 2-oxoisovalerate dehydrogenase E1 component subunit alpha: pdhA (E2H98_00970); 2-oxoisovalerate dehydrogenase E1 component subunit beta: E2H98_00975; 2-oxoisovalerate dehydrogenase E1 component: E2H98_02040.
* 2-(alpha-Hydroxypropyl)thiamine diphosphate + Enzyme N6-(lipoyl)lysine <=> Enzyme N6-(S-propyldihydrolipoyl)lysine + Thiamin diphosphate (R10997, EC 1.2.4.4). Catalysed by 2-oxoisovalerate dehydrogenase E1 component subunit alpha: pdhA; 2-oxoisovalerate dehydrogenase E1 component subunit beta: E2H98_00975; 2-oxoisovalerate dehydrogenase E1 component: E2H98_02040.
* Enzyme N6-(S-propyldihydrolipoyl)lysine => Enzyme N6-(dihydrolipoyl)lysine + Propanoyl-CoA. Propanoyl-CoA + Enzyme N6-(dihydrolipoyl)lysine <=> CoA + Enzyme N6-(S-propyldihydrolipoyl)lysine (R10998, EC 2.3.1.168). Catalysed by 2-oxoisovalerate dehydrogenase E2 component (dihydrolipoyl transacylase): E2H98_00980.
* Enzyme N6-(dihydrolipoyl)lysine => Enzyme N6-(lipoyl)lysine. Enzyme N6-(dihydrolipoyl)lysine + NAD+ <=> Enzyme N6-(lipoyl)lysine + NADH + H+ (R07618, EC 1.8.1.4). Catalysed by dihydrolipoyl dehydrogenase: lpdA (E2H98_04720).
* Propanoate <=> Propanoyl phosphate. ATP + Propanoate <=> ADP + Propanoyl phosphate (R01353, EC 2.7.2.1). Catalysed by acetate kinase: E2H98_00215.
* Propenoyl-CoA => Propanoyl-CoA. Propanoyl-CoA + NADP+ <=> Propenoyl-CoA + NADPH + H+ (R00919, EC 1.3.1.-). Catalysed by acrylyl-CoA reductase (NADPH): E2H98_03805.
* 3-Oxopropanoate <=> beta-Alanine. L-Alanine + 3-Oxopropanoate <=> Pyruvate + beta-Alanine (R00907, EC 2.6.1.18). Catalysed by beta-alanine--pyruvate transaminase: E2H98_17445.
* beta-Alanine <=> 3-Oxopropanoate. beta-Alanine + 2-Oxoglutarate <=> 3-Oxopropanoate + L-Glutamate (R00908, EC 2.6.1.19). Catalysed by 4-aminobutyrate aminotransferase: gabT (E2H98_06955).
* Acetyl-CoA => Malonyl-CoA. ATP + Acetyl-CoA + HCO3- <=> ADP + Orthophosphate + Malonyl-CoA (R00742, EC 6.4.1.2). Catalysed by acetyl-CoA carboxylase, biotin carboxylase subunit: accC (E2H98_11550); acetyl-CoA carboxylase carboxyl transferase subunit alpha: accA (E2H98_03235); acetyl-CoA carboxylase carboxyl transferase subunit beta: E2H98_02130; acetyl-CoA carboxylase biotin carboxyl carrier protein: E2H98_11555.
* (S)-Methylmalonate semialdehyde => Propanoyl-CoA. (S)-Methylmalonate semialdehyde + CoA + NAD+ <=> Propanoyl-CoA + CO2 + NADH + H+ (R00935, EC 1.2.1.27). Catalysed by malonate-semialdehyde dehydrogenase (acetylating) / methylmalonate-semialdehyde dehydrogenase: E2H98_17440.
* Succinate <=> Succinyl-CoA. ATP + Succinate + CoA <=> ADP + Orthophosphate + Succinyl-CoA (R00405, EC 6.2.1.5). Catalysed by succinyl-CoA synthetase alpha subunit: sucD (E2H98_01595); succinyl-CoA synthetase beta subunit: sucC (E2H98_01600).

Modules complete in this genome:
* Methylcitrate cycle (M00982)
